# Carbon fixation in photosynthetic organisms - Leptospirillum sp. Group II
KEGG pathway leg00710
Organism: Leptospirillum sp. Group II (Prokaryotes > Bacteria > Nitrospirota > Leptospirillum)
Derived from the reference map by orthology, which does not show that the pathway is active here.
Class: Metabolism > Energy metabolism

CAM (Crassulacean acid metabolism), dark (module M00168, complete in this genome)
(1) Phosphoenolpyruvate + CO2 => Oxaloacetate. Orthophosphate + Oxaloacetate <=> H2O + Phosphoenolpyruvate + CO2 (R00345, EC 4.1.1.31). Catalysed by phosphoenolpyruvate carboxylase: ABH19_13370.
(2) Oxaloacetate => (S)-Malate. (S)-Malate + NAD+ <=> Oxaloacetate + NADH + H+ (R00342, EC 1.1.1.37). Catalysed by malate dehydrogenase: ABH19_07990.

Reductive pentose phosphate cycle (Calvin cycle) (module M00165, partly present)
(1) CO2 + D-Ribulose 1,5-bisphosphate => 3-Phospho-D-glycerate. D-Ribulose 1,5-bisphosphate + CO2 + H2O <=> 2 3-Phospho-D-glycerate (R00024, EC 4.1.1.39). Catalysed by ribulose-bisphosphate carboxylase large chain: ABH19_13575.
(2) 3-Phospho-D-glycerate => 3-Phospho-D-glyceroyl phosphate. ATP + 3-Phospho-D-glycerate <=> ADP + 3-Phospho-D-glyceroyl phosphate (R01512, EC 2.7.2.3). Catalysed by phosphoglycerate kinase: pgk (ABH19_00335).
(3) 3-Phospho-D-glyceroyl phosphate => D-Glyceraldehyde 3-phosphate. D-Glyceraldehyde 3-phosphate + Orthophosphate + NAD+ <=> 3-Phospho-D-glyceroyl phosphate + NADH + H+ (R01061, EC 1.2.1.12). Catalysed by glyceraldehyde 3-phosphate dehydrogenase (phosphorylating): ABH19_00330.
(4) D-Glyceraldehyde 3-phosphate <=> Glycerone phosphate (R01015, EC 5.3.1.1). Catalysed by triosephosphate isomerase (TIM): ABH19_00340.
(5) D-Glyceraldehyde 3-phosphate + Glycerone phosphate => D-Fructose 1,6-bisphosphate. D-Fructose 1,6-bisphosphate <=> Glycerone phosphate + D-Glyceraldehyde 3-phosphate (R01068, EC 4.1.2.13). Catalysed by fructose-bisphosphate aldolase, class II: ABH19_13040.
(6) D-Fructose 1,6-bisphosphate => D-Fructose 6-phosphate. D-Fructose 1,6-bisphosphate + H2O <=> D-Fructose 6-phosphate + Orthophosphate (R00762, EC 3.1.3.11). Catalysed by fructose-1,6-bisphosphatase I: ABH19_12285.
(7) D-Fructose 6-phosphate + D-Glyceraldehyde 3-phosphate <=> D-Erythrose 4-phosphate + D-Xylulose 5-phosphate (R01067, EC 2.2.1.1). Catalysed by transketolase: ABH19_03900, ABH19_04915.
(8) D-Erythrose 4-phosphate + Glycerone phosphate => Sedoheptulose 1,7-bisphosphate. Sedoheptulose 1,7-bisphosphate <=> Glycerone phosphate + D-Erythrose 4-phosphate (R01829, EC 4.1.2.13). Catalysed by fructose-bisphosphate aldolase, class II: ABH19_13040.
(9) From the product of step 7: D-Erythrose 4-phosphate + D-Fructose 6-phosphate => Sedoheptulose 7-phosphate + D-Glyceraldehyde 3-phosphate. Sedoheptulose 7-phosphate + D-Glyceraldehyde 3-phosphate <=> D-Erythrose 4-phosphate + D-Fructose 6-phosphate (R08575, EC 2.2.1.2). Catalysed by transaldolase / glucose-6-phosphate isomerase: ABH19_03895, ABH19_04920.
(10) From the product of step 8: Sedoheptulose 1,7-bisphosphate => Sedoheptulose 7-phosphate. Reaction R01845. No gene is listed for this step.
(11) Sedoheptulose 7-phosphate + D-Glyceraldehyde 3-phosphate <=> D-Ribose 5-phosphate + D-Xylulose 5-phosphate (R01641, EC 2.2.1.1). Catalysed by transketolase: ABH19_03900, ABH19_04915.
(12) D-Ribose 5-phosphate <=> D-Ribulose 5-phosphate (R01056, EC 5.3.1.6). Catalysed by ribose 5-phosphate isomerase B: ABH19_12750.
(13) From the product of step 11: D-Xylulose 5-phosphate => D-Ribulose 5-phosphate. D-Ribulose 5-phosphate <=> D-Xylulose 5-phosphate (R01529, EC 5.1.3.1). Catalysed by ribulose-phosphate 3-epimerase: ABH19_12925.
(14) D-Ribulose 5-phosphate => D-Ribulose 1,5-bisphosphate. Reaction R01523. No gene is listed for this step.

Modules complete in this genome
* CAM (Crassulacean acid metabolism), dark (M00168)
